# Cationic antimicrobial peptide (CAMP) resistance - Dechloromonas denitrificans
KEGG pathway dden01503
Organism: Dechloromonas denitrificans (Prokaryotes > Bacteria > Betaproteobacteria > Dechloromonas)
The steps and any description are KEGG's general ones. This genome's genes are matched to them by orthology.
Class: Human Diseases > Drug resistance: antimicrobial

Interactions and regulation (reference wiring, genes placed by orthology):
  KI615_05825 [cpxR] induces expression of KI615_00245 [amiABC]/KI615_15520 [amiABC], KI615_11760 [degP] and KI615_19975 [dsbA].
  KI615_02230 [acrA] group (KI615_02230 [acrA], KI615_05950 [acrA], KI615_06635 [acrA], KI615_06780 [acrA], KI615_19545 [acrA]) binds KI615_02225 [acrB] group (KI615_02225 [acrB], KI615_05960 [acrB], KI615_06630 [acrB], KI615_06785 [acrB], KI615_19540 [acrB]).
  The complex of KI615_02230 [acrA] group + KI615_02225 [acrB] group binds KI615_13430 [tolC]/KI615_20500 [tolC].
  lpxA activates KDO2-lipid A.

Genes:
  KI615_05825: response regulator transcription factor [K07662]
  KI615_00245: N-acetylmuramoyl-L-alanine amidase [K01448; EC 3.5.1.28]
  KI615_15520: N-acetylmuramoyl-L-alanine amidase [K01448; EC 3.5.1.28]
  KI615_11760: DegQ family serine endoprotease [K04771; EC 3.4.21.107]
  KI615_19975: thiol:disulfide interchange protein DsbA/DsbL [K03673; EC 1.8.4.15]
  KI615_02230: efflux RND transporter periplasmic adaptor subunit [K03585]
  KI615_05950: efflux RND transporter periplasmic adaptor subunit [K03585]
  KI615_06635: efflux RND transporter periplasmic adaptor subunit [K03585]
  KI615_06780: efflux RND transporter periplasmic adaptor subunit [K03585]
  KI615_19545: efflux RND transporter periplasmic adaptor subunit [K03585]
  KI615_02225: efflux RND transporter permease subunit [K18138]
  KI615_05960: efflux RND transporter permease subunit [K18138]
  KI615_06630: multidrug efflux RND transporter permease subunit [K18138]
  KI615_06785: efflux RND transporter permease subunit [K18138]
  KI615_19540: efflux RND transporter permease subunit [K18138]
  KI615_13430: TolC family protein [K12340]
  KI615_20500: TolC family outer membrane protein [K12340]
  lpxA (KI615_14395): acyl-ACP--UDP-N-acetylglucosamine O-acyltransferase [K00677; EC 2.3.1.129]
